# Carbohydrate metabolism > nucleotide sugar biosynthesis > GDP-L-fucose biosynthesis > salvage biosynthesis > bifunctional L-fucokinase and GDP-L-fucose pyrophosphorylase

Organism: Zea mays
Source: MapMan bin assignment (MapMan store resource 537)

Genes assigned to this bin (1):
- LOC100381824 (uncharacterized LOC100381824)

Identifier: 3.13.2.2.1
Parent bin: Carbohydrate metabolism > nucleotide sugar biosynthesis > GDP-L-fucose biosynthesis > salvage biosynthesis
